5,6,7,8-tetrahydromethanopterin biosynthesis in Methanobrevibacter woesei

Class: Cofactor biosynthesis. Proteins placed by automatic annotation (unreviewed entries).

Member: dihydroneopterin aldolase (EC 4.1.2.25). Genes: mptD (MBBWO_06890, A0A2U1S6U4)
  7,8-dihydroneopterin = 6-hydroxymethyl-7,8-dihydropterin + glycolaldehyde [RHEA:10540]
Member: 2-amino-4-hydroxy-6-hydroxymethyldihydropteridine diphosphokinase (EC 2.7.6.3). Genes: mptE (MBBWO_13730, A0A2U1S5X1)
  6-hydroxymethyl-7,8-dihydropterin + ATP = (7,8-dihydropterin-6-yl)methyl diphosphate + AMP + H(+) [RHEA:11412]
Member: GTP cyclohydrolase IV (EC 3.5.4.39). Genes: folE2 (MBBWO_06430, A0A2U1S6P5)
  GTP + H2O = 7,8-dihydroneopterin 2',3'-cyclic phosphate + formate + diphosphate + H(+) [RHEA:25860]
Member: beta-ribofuranosylphenol 5'-phosphate synthase (EC 2.4.2.54). Genes: thrB_3 (MBBWO_12450, A0A2U1S8G7)
  5-phospho-alpha-D-ribose 1-diphosphate + 4-hydroxybenzoate + H(+) = 4-(beta-D-ribofuranosyl)phenol 5'-phosphate + CO2 + diphosphate [RHEA:48556]
